Organism: Aegilops tauschii
Source: MapMan bin assignment (PLAZA 5.0)

Component GET3 (1):
AET5Gv20718500

Component GET1 (1):
AET7Gv20424100

GET4-GET5 scaffold subcomplex (2):
AET2Gv21284400, AET3Gv20215700

MapMan bin: Protein translocation > endoplasmic reticulum > GET post-translational insertion system
Identifier: 23.3.2
Parent bin: Protein translocation > endoplasmic reticulum
Child terms with annotated genes: Protein translocation > endoplasmic reticulum > GET post-translational insertion system > component GET3 (1); Protein translocation > endoplasmic reticulum > GET post-translational insertion system > component GET1 (1); Protein translocation > endoplasmic reticulum > GET post-translational insertion system > GET4-GET5 scaffold subcomplex (2)
